Organism: Sorghum bicolor
Source: MapMan bin assignment (PLAZA 5.0)

Genes assigned to this bin (3):
- LOC8054289 (sulfoquinovosyl transferase SQD2)
- LOC8054484 (sulfoquinovosyl transferase SQD2)
- LOC8073325 (sulfoquinovosyl transferase SQD2)

MapMan bin: Lipid metabolism > galactolipid and sulfolipid biosynthesis > UDP-sulfoquinovose:DAG sulfoquinovosyltransferase
Identifier: 5.3.7
Parent bin: Lipid metabolism > galactolipid and sulfolipid biosynthesis
